Tryptophan metabolism - Bacillus licheniformis ATCC 14580
KEGG pathway bli00380
Organism: Bacillus licheniformis ATCC 14580 (Prokaryotes > Bacteria > Bacilli > Bacillus)
Derived from the reference map by orthology, which does not show that the pathway is active here.
Class: Metabolism > Amino acid metabolism

[Reactions]
* 2-Amino-3-carboxymuconate semialdehyde => 2-Aminomuconate semialdehyde. 2-Amino-3-carboxymuconate semialdehyde <=> 2-Aminomuconate semialdehyde + CO2 (R04323, EC 4.1.1.45). Catalysed by aminocarboxymuconate-semialdehyde decarboxylase: BL03957.
* 2-Aminomuconate semialdehyde => 2-Aminomuconate. 2-Aminomuconate semialdehyde + NAD+ + H2O <=> 2-Aminomuconate + H+ + NADH (R03889, EC 1.2.1.32). Catalysed by aminomuconate-semialdehyde/2-hydroxymuconate-6-semialdehyde dehydrogenase: BL03906.
* 3-Hydroxyanthranilate => Cinnavalininate. 2 3-Hydroxyanthranilate + 4 Oxygen <=> Cinnavalininate + 2 Superoxide + 2 Hydrogen peroxide + 2 H+ (R02670, EC 1.11.1.6). Catalysed by catalase: katX (BL00939), katA (BL00951).
* Indole-3-acetaldehyde => Indole-3-acetate. Indole-3-acetaldehyde + NAD+ + H2O <=> Indole-3-acetate + NADH + H+ (R02678, EC 1.2.1.3). Catalysed by aldehyde dehydrogenase (NAD+): ywdH (BL03952), dhaS (BL00585).
* (Indol-3-yl)acetamide => Indole-3-acetate. (Indol-3-yl)acetamide + H2O <=> Indole-3-acetate + Ammonia (R03096, EC 3.5.1.4). Catalysed by amidase: BL01681.
* 2-Oxoadipate => Glutaryl-CoA. 2-Oxoadipate + CoA + NAD+ <=> Glutaryl-CoA + CO2 + NADH + H+ (R01933, EC 1.2.1.-). Catalysed by dihydrolipoyl dehydrogenase: acoL (BL03015), pdhD (BL01619), bfmBC (BL01503); 2-oxoglutarate dehydrogenase E2 component (dihydrolipoamide succinyltransferase): odhB (BL01453).
* Acetoacetyl-CoA => Acetyl-CoA. 2 Acetyl-CoA <=> CoA + Acetoacetyl-CoA (R00238, EC 2.3.1.9). Catalysed by acetyl-CoA C-acetyltransferase: mmgA (BL03925).
* 5-Hydroxyindoleacetaldehyde => 5-Hydroxyindoleacetate. 5-Hydroxyindoleacetaldehyde + NAD+ + H2O <=> 5-Hydroxyindoleacetate + H+ + NADH (R04903, EC 1.2.1.3). Catalysed by aldehyde dehydrogenase (NAD+): ywdH, dhaS.
* Melatonin => 6-Hydroxymelatonin. Melatonin + [Reduced NADPH---hemoprotein reductase] + Oxygen <=> 6-Hydroxymelatonin + [Oxidized NADPH---hemoprotein reductase] + H2O (R03629, EC 1.14.14.1). Catalysed by cytochrome P450 / NADPH-cytochrome P450 reductase: cypE (BL02398).

[Compounds on the reference map, across all species]
Acetyl-CoA; L-Tryptophan; Anthranilate; 2-Oxoadipate; L-Kynurenine; Indolepyruvate; Acetoacetyl-CoA; Tryptamine; Indole; Glutaryl-CoA; 3-Hydroxyanthranilate; Indole-3-acetaldehyde; 5-Hydroxy-L-tryptophan; Serotonin; Crotonoyl-CoA; Indole-3-acetate; Indole-3-ethanol; N-Acetylserotonin; 7,8-Dihydroxykynurenate; (S)-3-Hydroxybutanoyl-CoA; 7,8-Dihydro-7,8-dihydroxykynurenate; 4-(2-Aminophenyl)-2,4-dioxobutanoate; Melatonin; 4-Hydroxy-2-quinolinecarboxylic acid; 2-Aminophenol; 2-Aminophenoxazin-3-one; N-Acetylisatin; 2-Aminomuconate; N-Acetylindoxyl; Xanthurenic acid; (Indol-3-yl)acetamide; L-Formylkynurenine; 2,3-Dihydroxyindole; Indole-3-acetaldehyde oxime; 3-Indoleacetonitrile; 3-Hydroxy-L-kynurenine; (Indol-3-yl)glycolaldehyde; gamma-Oxalocrotonate; 2-Formylaminobenzaldehyde; Quinolinate; 2-Aminomuconate semialdehyde; 2-Amino-3-carboxymuconate semialdehyde; 5-Hydroxyindoleacetaldehyde; 5-Hydroxyindoleacetate; 3-Hydroxykynurenamine; 4,8-Dihydroxyquinoline; 5-Hydroxykynurenamine; 4,6-Dihydroxyquinoline; Cinnavalininate; 5-(3'-Carboxy-3'-oxopropenyl)-4,6-dihydroxypicolinate; Formyl-N-acetyl-5-methoxykynurenamine; 6-Hydroxymelatonin; 3-Methylindolepyruvate; 4-(2-Amino-3-hydroxyphenyl)-2,4-dioxobutanoate; 5-Hydroxyindolepyruvate; Formyl-5-hydroxykynurenamine; 5-Hydroxy-N-formylkynurenine; 5-Hydroxykynurenine; 4-(2-Amino-5-hydroxyphenyl)-2,4-dioxobutanoate; Formylanthranilate; 5-(2'-Formylethyl)-4,6-dihydroxypicolinate; 5-(2'-Carboxyethyl)-4,6-dihydroxypicolinate; 5-(3'-Carboxy-3'-oxopropyl)-4,6-dihydroxypicolinate; Indoxyl; 5-Methoxytryptamine; 5-Methoxyindoleacetate; 6-Hydroxykynurenate; 8-Methoxykynurenate; 3-Methoxyanthranilate; 5-Hydroxyindoleacetylglycine; 3-Methyldioxyindole; 2-Formaminobenzoylacetate; Glucobrassicin; N-Methylserotonin; N-Methyltryptamine; Skatole; Picolinic acid; Indolylmethylthiohydroximate; Indolylmethyl-desulfoglucosinolate; S-(Indolylmethylthiohydroximoyl)-L-cysteine; N-Hydroxyl-tryptamine; (R)-(Indol-3-yl)lactate; 2-Oxoindole-3-acetate

[Related pathways]
* Glycolysis / Gluconeogenesis; Benzoate degradation; Phenylalanine, tyrosine and tryptophan biosynthesis; Aminobenzoate degradation; Nicotinate and nicotinamide metabolism
